Steroid biosynthesis in Blautia sp. CAG:52 & SG-772 & sp. 2789STDY5834917 (metagenomic species pangenome msp_0142)
Subsystem of Gut microbiome atlas model msp_0142, a genome-scale metabolic model of Blautia sp. CAG:52 & SG-772 & sp. 2789STDY5834917 (metagenomic species pangenome msp_0142). It holds 3 reactions.
The model file names no subsystems; reactions are grouped by the subsystem or pathway that their identifiers have in BiGG, VMH, KEGG or MetaCyc, so a group may be only a fragment of its pathway.

reaction | equation | compartment | EC | gene rule | PMID
rxn03063: S-Adenosyl-L-methionine:zymosterol C-methyltransferase | S-Adenosyl-L-methionine + Zymosterol => S-Adenosyl-homocysteine + H+ + Fecosterol | cytosol | 2.1.1.41 | - | -
rxn04028: S-adenosyl-L-methionine:24-methylenelophenol C-methyltransferase | S-Adenosyl-L-methionine + 24-Methylene lophenol => S-Adenosyl-homocysteine + H+ + 24-Ethylidene lophenol | cytosol | 2.1.1.143 | - | -
rxn07312 | S-Adenosyl-L-methionine + Cycloartenol => S-Adenosyl-homocysteine + H+ + 24-Methylenecycloartanol | cytosol | 2.1.1.41 | - | -